# Allantoin Degradation (Anaerobic) (SMP0474798)

Organism: Escherichia coli DORA_B_14
Category: Metabolite Pathway / Metabolic
Propagated by homology from SMP0002064

## Summary
Allantoin can be degraded in anaerobic conditions. The first step involves allantoin being degraded by an allantoinase resulting in an allantoate. This compound in turn is metabolized by reacting with water and 2 hydrogen ions through an allantoate amidohydrolase resulting in the release of a carbon dioxide, ammonium and an S-ureidoglycine. The latter compund is further degrades through a S-ureidoglycine aminohydrolase resulting in the release of an ammonium and an S-ureidoglycolate. S-ureidoglycolate can be metabolized into oxalurate by two different reactions. The first reactions involves a NAD driven ureidoglycolate dehydrogenase resulting in the release of a hydrogen ion , an NADH and a oxalurate. On the other hand S-ureidoglycolate can react with NADP resulting in the release of an NADPH, a hydroge ion and an oxalurate. It is hypothesized that oxalurate can interact with a phosphate and release a a carbamoyl phosphate and an oxamate. The carbamoyl phosphate can be further degraded by reacting with an ADP, and a hydrogen ion through a carbamate kinase resulting in the release of an ammonium , ATP and carbon dioxide

## Proteins
Allantoinase (allB, P77671); Allantoate amidohydrolase (allC, P77425); conserved protein (yjdM, P0AFJ1); putative carbonate kinase (ybcF, P37306)

## Compounds and other labels in the diagram
(S)-(+)-allantoin; (S)-Ureidoglycolic acid; Allantoic acid; Ammonium; Carbamoyl phosphate; NADH; NAD  H+; NADP; NADPH; Oxalureate; Oxamate; S-ureidoglycine

## Reactions among these elements
1. (S)-(+)-allantoin + Water => Allantoic acid + Hydrogen Ion; catalysed by Allantoinase (allB)
2. Allantoic acid + Water + 2 Hydrogen Ion => Carbon dioxide + Ammonium + S-ureidoglycine; catalysed by Allantoate amidohydrolase (allC), allantoate amidohydrolase

## References
PMID 10601204, PMID 9278503, PMID 16738553, PMID 2644189